Organism: Absidia glauca. Proteins placed by automatic annotation (unreviewed entries).

Member: cytochrome-c oxidase (EC 7.1.1.9). Genes: cox1 (A0A109PTV5)
  4 Fe(II)-[cytochrome c] + O2 + 8 H(+)(in) = 4 Fe(III)-[cytochrome c] + 2 H2O + 4 H(+)(out) [RHEA:11436]
Other members. Genes: ABSGL_06687.1 scaffold 8661 (A0A163JEU7), ABSGL_08237.1 scaffold 9741 (A0A163JTE0), ABSGL_05183.1 scaffold 6851 (A0A163LYD4), ABSGL_08079.1 scaffold 9578 (A0A168PFK6)

Pathway: oxidative phosphorylation (energy metabolism) in Absidia glauca.
